# RNA processing > RNA modification > tRNA-derived fragment biogenesis

Organism: Lupinus albus
Source: MapMan bin assignment (PLAZA 5.0)

RNA processing > RNA modification > tRNA-derived fragment biogenesis > T2-type RNase (RNS) (13):
Lalb_Chr08g0234551, Lalb_Chr10g0098371, Lalb_Chr10g0098381, Lalb_Chr10g0098401, Lalb_Chr10g0100211, Lalb_Chr13g0304171, Lalb_Chr15g0086881, Lalb_Chr16g0385781, Lalb_Chr17g0340721, Lalb_Chr17g0340731, Lalb_Chr19g0138341, Lalb_Chr21g0309731, Lalb_Chr21g0318791

Identifier: 16.5.11
Parent bin: RNA processing > RNA modification
Child terms with annotated genes: RNA processing > RNA modification > tRNA-derived fragment biogenesis > T2-type RNase (RNS) (13)
